A KEGG organism pathway
Organism: Hydrogenophaga sp. SNF1 (Prokaryotes > Bacteria > Betaproteobacteria > Hydrogenophaga)
The steps and any description are KEGG's general ones. This genome's genes are matched to them by orthology.

Reactions
* Geranylgeranyl diphosphate => Prephytoene diphosphate. 2 Geranylgeranyl diphosphate <=> Diphosphate + Prephytoene diphosphate (R02065, EC 2.5.1.32). Catalysed by 15-cis-phytoene synthase: hpnD (SOM08_09360).
* Prephytoene diphosphate => 15-cis-Phytoene. Prephytoene diphosphate <=> Diphosphate + 15-cis-Phytoene (R04218, EC 2.5.1.32). Catalysed by 15-cis-phytoene synthase: hpnD.
* Prephytoene diphosphate => 15-cis-Phytoene. Prephytoene diphosphate <=> all-trans-Phytoene + Diphosphate (R07270, EC 2.5.1.32). Catalysed by 15-cis-phytoene synthase: hpnD.

Name of this pathway: Carotenoid biosynthesis - Hydrogenophaga sp. SNF1
KEGG pathway hydr00906
Class: Metabolism > Metabolism of terpenoids and polyketides
